# Protein homeostasis > ubiquitin-proteasome system > N-degron pathways > Arg/N-degron pathway > Arg/N-recognin activities > type-II-residues E3 ubiquitin ligase (PRT1)

Organism: Chlamydomonas reinhardtii
Source: MapMan bin assignment (PLAZA 5.0)

Genes assigned to this bin (1):
- CHLRE_02g098200v5 (uncharacterized protein)

Identifier: 19.2.1.2.2.2
Parent bin: Protein homeostasis > ubiquitin-proteasome system > N-degron pathways > Arg/N-degron pathway > Arg/N-recognin activities
